Disease: spermatogenic failure 84
Species: Mus musculus
Database: Rat Genome Database disease ontology annotations
Description: A spermatogenic failure characterized by multiple morphologic abnormalities of the sperm flagella, resulting in severely reduced motility, that has material basis in homozygous or compound heterozygous mutation in the CFAP61 gene on chromosome 20p11.23.
Identifier: DOID:0070583
Synonyms: SPGF84
Parent terms: is a autosomal recessive disease; is a spermatogenic failure
Evidence codes: ISO sequence orthology

Genes annotated directly (1):
- Cfap61 (cilia and flagella associated protein 61): ISO from OMIM; ISO from ClinVar PMID:25741868
